Selenocompound metabolism in unclassified Christensenellaceae-Catabacteriaceae (metagenomic species pangenome msp_0979)
Subsystem of Gut microbiome atlas model msp_0979, a genome-scale metabolic model of unclassified Christensenellaceae-Catabacteriaceae (metagenomic species pangenome msp_0979). It holds 3 reactions.
The model file names no subsystems; reactions are grouped by the subsystem or pathway that their identifiers have in BiGG, VMH, KEGG or MetaCyc, so a group may be only a fragment of its pathway.

1. Selenomethionine methanethiol-lyase (deaminating) (rxn03263), EC 4.4.1.11
   H2O + Selenomethionine <-> NH3 + 2-Oxobutyrate + Methaneselenol  (cytosol)

2. Selenocystathionine L-homocysteine-lyase (deaminating) (rxn03379), EC 4.4.1.8
   H2O + Selenocystathionine -> NH3 + Pyruvate + Selenohomocysteine  (cytosol)

3. Hydrogen selenide:NADP+ oxidoreductase (rxn11571), EC 1.8.1.-
   3 NADPH + 3 H+ + Selenite -> 3 H2O + 3 NADP + Selenide  (cytosol)